Metabolic network bigg_iMM1415 of Mus musculus (Mouse): one group of reactions.

- Adenosylhomocysteinase (AHCi): S-adenosyl-L-homocysteine + H2O <=> adenosine + L-homocysteine [cytoplasm]. Genes: Ahcyl1 or Ahcy
- 3-sulfinopyruvate hydrolase (spotaneous reaction) (3SPYRSP): 3-sulfinopyruvate + H2O => H(+) + pyruvate + sulfite [cytoplasm]
- 3-sulfinopyruvate hydrolase (spotaneous reaction), mitochondrial (3SPYRSPm): 3-sulfinopyruvate + H2O => H(+) + pyruvate + sulfite [mitochondrion]

Group: Hydrolases: acting on carbon-sulfur bonds (EC 3.13)
